Organism: Ruegeria faecimaris. Proteins placed by automatic annotation (unreviewed entries).

Sub-pathway: D-alanine from L-alanine
Step 1 of 1: alanine racemase (EC 5.1.1.1). Genes: SAMN06265380_101392 (A0A521AWW9)
  L-alanine = D-alanine [RHEA:20249]

Pathway: D-alanine biosynthesis (amino-acid biosynthesis) in Ruegeria faecimaris.
